Organism: Rickenella mellea. Proteins placed by automatic annotation (unreviewed entries).

Member: diacylglycerol O-acyltransferase (EC 2.3.1.20). Genes: BD410DRAFT_746452 (A0A4Y7QA60)
  an acyl-CoA + a 1,2-diacyl-sn-glycerol = a triacyl-sn-glycerol + CoA [RHEA:10868]

Pathway: triacylglycerol biosynthesis (glycerolipid metabolism) in Rickenella mellea.
